Pyruvate fermentation to lactate in Leptidea sinapis

Class: Fermentation. Proteins placed by automatic annotation (unreviewed entries).

Sub-pathway: (S)-lactate from pyruvate
Step 1 of 1: L-lactate dehydrogenase (EC 1.1.1.27). Genes: LSINAPIS_LOCUS3544 (A0A5E4PZ79)
  (S)-lactate + NAD(+) = pyruvate + NADH + H(+) [RHEA:23444]
